Tyrosine metabolism - Sphingomonas aliaeris
KEGG pathway sari00350
Organism: Sphingomonas aliaeris (Prokaryotes > Bacteria > Alphaproteobacteria > Sphingomonas)
The steps and any description are KEGG's general ones. This genome's genes are matched to them by orthology.
Class: Metabolism > Amino acid metabolism

Tyrosine degradation, tyrosine => homogentisate (module M00044, partly present)
1. L-Tyrosine <=> 3-(4-Hydroxyphenyl)pyruvate. L-Tyrosine + 2-Oxoglutarate <=> 3-(4-Hydroxyphenyl)pyruvate + L-Glutamate (R00734, EC 2.6.1.1, 2.6.1.9). Catalysed by aspartate aminotransferase: H5J25_17400; histidinol-phosphate aminotransferase: H5J25_17615.
2. 3-(4-Hydroxyphenyl)pyruvate => Homogentisate. 3-(4-Hydroxyphenyl)pyruvate + Oxygen <=> Homogentisate + CO2 (R02521, EC 1.13.11.27). Catalysed by 4-hydroxyphenylpyruvate dioxygenase: hppD (H5J25_07855).
3. Homogentisate => 4-Maleylacetoacetate. Homogentisate + Oxygen <=> 4-Maleylacetoacetate (R02519, EC 1.13.11.5). Catalysed by homogentisate 1,2-dioxygenase: H5J25_07850.
4. 4-Maleylacetoacetate <=> 4-Fumarylacetoacetate (R03181, EC 5.2.1.2). Catalysed by maleylacetoacetate isomerase: maiA (H5J25_15900).
5. 4-Fumarylacetoacetate => Acetoacetate + Fumarate. Acetoacetate + Fumarate <=> 4-Fumarylacetoacetate + H2O (R01364, EC 3.7.1.2). Catalysed by fumarylacetoacetate (FAA) hydrolase: H5J25_13050, H5J25_19685.

Further reactions
  Tyramine => 4-Hydroxyphenylacetaldehyde. Tyramine + H2O + Oxygen <=> 4-Hydroxyphenylacetaldehyde + Ammonia + Hydrogen peroxide (R02382, EC 1.4.3.4). Catalysed by monoamine oxidase: H5J25_00610.
  4-Hydroxyphenylacetaldehyde => 4-Hydroxyphenylethanol. 4-Hydroxyphenylethanol + NAD+ <=> 4-Hydroxyphenylacetaldehyde + NADH + H+ (R04304, EC 1.1.1.90). Catalysed by aryl-alcohol dehydrogenase: H5J25_00645.
  Succinate semialdehyde => Succinate. Succinate semialdehyde + NAD+ + H2O <=> Succinate + NADH + H+ (R00713, EC 1.2.1.16). Catalysed by succinate-semialdehyde dehydrogenase / glutarate-semialdehyde dehydrogenase: H5J25_12900.
  Succinate semialdehyde => Succinate. Succinate semialdehyde + NADP+ + H2O <=> Succinate + NADPH + H+ (R00714, EC 1.2.1.16, 1.2.1.79). Catalysed by succinate-semialdehyde dehydrogenase / glutarate-semialdehyde dehydrogenase: H5J25_12900.
  Dopamine => 3,4-Dihydroxyphenylacetaldehyde. Dopamine + H2O + Oxygen <=> 3,4-Dihydroxyphenylacetaldehyde + Ammonia + Hydrogen peroxide (R04300, EC 1.4.3.4). Catalysed by monoamine oxidase: H5J25_00610.
  3-Methoxytyramine => 3-Methoxy-4-hydroxyphenylacetaldehyde. 3-Methoxytyramine + H2O + Oxygen <=> 3-Methoxy-4-hydroxyphenylacetaldehyde + Hydrogen peroxide + Ammonia (R04890, EC 1.4.3.4). Catalysed by monoamine oxidase: H5J25_00610.
  L-Noradrenaline => 3,4-Dihydroxymandelaldehyde. L-Noradrenaline + H2O + Oxygen <=> 3,4-Dihydroxymandelaldehyde + Ammonia + Hydrogen peroxide (R02532, EC 1.4.3.4). Catalysed by monoamine oxidase: H5J25_00610.
  L-Normetanephrine => 3-Methoxy-4-hydroxyphenylglycolaldehyde. L-Normetanephrine + H2O + Oxygen <=> 3-Methoxy-4-hydroxyphenylglycolaldehyde + Ammonia + Hydrogen peroxide (R04893, EC 1.4.3.4). Catalysed by monoamine oxidase: H5J25_00610.
  L-Adrenaline => 3,4-Dihydroxymandelaldehyde. L-Adrenaline + H2O + Oxygen <=> 3,4-Dihydroxymandelaldehyde + Methylamine + Hydrogen peroxide (R02919, EC 1.4.3.4). Catalysed by monoamine oxidase: H5J25_00610.
  L-Metanephrine => 3-Methoxy-4-hydroxyphenylglycolaldehyde. L-Metanephrine + H2O + Oxygen <=> 3-Methoxy-4-hydroxyphenylglycolaldehyde + Hydrogen peroxide + Methylamine (R04894, EC 1.4.3.4). Catalysed by monoamine oxidase: H5J25_00610.
  3,4-Dihydroxyphenylethyleneglycol <=> 3,4-Dihydroxymandelaldehyde. 3,4-Dihydroxyphenylethyleneglycol + NAD+ <=> 3,4-Dihydroxymandelaldehyde + NADH + H+ (R04880, EC 1.1.1.1). Catalysed by S-(hydroxymethyl)glutathione dehydrogenase / alcohol dehydrogenase: H5J25_11780, H5J25_14065, H5J25_20335.
